A KEGG organism pathway
Organism: Chania multitudinisentens (Prokaryotes > Bacteria > Enterobacteria > Chania)
Genes are placed on KEGG's reference pathway by orthology. The organism may not use every step.

Reaction sequence 1 (genes listed for only part of it):
1. L-Lysine => Cadaverine. Reaction R00462. No gene is listed for this step.
2. Cadaverine => 5-Aminopentanal. Reaction R12214. No gene is listed for this step.
3. 5-Aminopentanal => 5-Aminopentanoate. 5-Aminopentanal + NAD+ + H2O <=> 5-Aminopentanoate + NADH + H+ (R12215, EC 1.2.1.19). Catalysed by aminobutyraldehyde dehydrogenase: Z042_05130, Z042_05155.
4. 5-Aminopentanoate <=> 5-Oxopentanoate. Reaction R02274. No gene is listed for this step.
5. 5-Oxopentanoate <=> Glutarate. 5-Oxopentanoate + NAD+ + H2O <=> Glutarate + NADH + H+ (R02401, EC 1.2.1.20). Catalysed by succinate-semialdehyde dehydrogenase / glutarate-semialdehyde dehydrogenase: gabD (Z042_08825), gabD (Z042_11975).
6. Glutarate + 2-Oxoglutarate => (S)-2-Hydroxyglutarate + Succinate. Glutarate + 2-Oxoglutarate + Oxygen <=> (S)-2-Hydroxyglutarate + Succinate + CO2 (R12216, EC 1.14.11.64). Catalysed by glutarate dioxygenase: Z042_17335.
7. (S)-2-Hydroxyglutarate => 2-Oxoglutarate. (S)-2-Hydroxyglutarate + Quinone <=> 2-Oxoglutarate + Hydroquinone (R12217, EC 1.1.5.13). Catalysed by (S)-2-hydroxyglutarate dehydrogenase: Z042_26460.

Further reactions:
Crotonoyl-CoA => (S)-3-Hydroxybutanoyl-CoA. (S)-3-Hydroxybutanoyl-CoA <=> Crotonoyl-CoA + H2O (R03026, EC 4.2.1.17). Catalysed by 3-hydroxyacyl-CoA dehydrogenase / enoyl-CoA hydratase / 3-hydroxybutyryl-CoA epimerase: fadJ (Z042_03760); 3-hydroxyacyl-CoA dehydrogenase / enoyl-CoA hydratase / 3-hydroxybutyryl-CoA epimerase / enoyl-CoA isomerase: fadB (Z042_13395).
(S)-3-Hydroxybutanoyl-CoA <=> Acetoacetyl-CoA. (S)-3-Hydroxybutanoyl-CoA + NAD+ <=> Acetoacetyl-CoA + NADH + H+ (R01975, EC 1.1.1.35). Catalysed by 3-hydroxyacyl-CoA dehydrogenase / enoyl-CoA hydratase / 3-hydroxybutyryl-CoA epimerase: fadJ; 3-hydroxyacyl-CoA dehydrogenase / enoyl-CoA hydratase / 3-hydroxybutyryl-CoA epimerase / enoyl-CoA isomerase: fadB.
Acetoacetyl-CoA => Acetyl-CoA. 2 Acetyl-CoA <=> CoA + Acetoacetyl-CoA (R00238, EC 2.3.1.9). Catalysed by acetyl-CoA C-acetyltransferase: Z042_02100, Z042_15725, Z042_16710, Z042_19335.
L-Lysine <=> D-Lysine (R00460, EC 5.1.1.10). Catalysed by amino-acid racemase: Z042_04035; amino-acid racemase: Z042_03845.
Delta1-Piperideine-2-carboxylate => L-Pipecolate. L-Pipecolate + NADP+ <=> Delta1-Piperideine-2-carboxylate + NADPH + H+ (R02203, EC 1.5.1.21). Catalysed by delta1-piperideine-2-carboxylate reductase: Z042_01715.
2-Oxoadipate => (R)-2-Hydroxyglutarate. 2-Oxoadipate + Oxygen <=> (R)-2-Hydroxyglutarate + CO2 (R13011, EC 1.13.11.93). Catalysed by 2-oxoadipate dioxygenase/decarboxylase: Z042_21895.
(R)-2-Hydroxyglutarate <=> 2-Oxoglutarate (R13036, EC 1.1.-.-). Catalysed by (R)-2-hydroxyglutarate dehydrogenase: Z042_24210.
[Dihydrolipoyllysine-residue succinyltransferase] S-glutaryldihydrolipoyllysine => Glutaryl-CoA. Glutaryl-CoA + Enzyme N6-(dihydrolipoyl)lysine <=> CoA + [Dihydrolipoyllysine-residue succinyltransferase] S-glutaryldihydrolipoyllysine (R02571, EC 2.3.1.61). Catalysed by 2-oxoglutarate dehydrogenase E2 component (dihydrolipoamide succinyltransferase): Z042_19940.
Enzyme N6-(dihydrolipoyl)lysine => Enzyme N6-(lipoyl)lysine. Enzyme N6-(dihydrolipoyl)lysine + NAD+ <=> Enzyme N6-(lipoyl)lysine + NADH + H+ (R07618, EC 1.8.1.4). Catalysed by dihydrolipoyl dehydrogenase: Z042_07250.
Acetoacetate + Butanoyl-CoA => Acetoacetyl-CoA. Butanoyl-CoA + Acetoacetate <=> Butanoic acid + Acetoacetyl-CoA (R01365, EC 2.8.3.9). Catalysed by acetate CoA/acetoacetate CoA-transferase alpha subunit: Z042_19325; acetate CoA/acetoacetate CoA-transferase beta subunit: Z042_19330.

Compounds on the reference map, across all species:
Acetyl-CoA; 2-Oxoglutarate; Glycine; Succinate; L-Lysine; Thiamin diphosphate; Butanoyl-CoA; Acetoacetate; 2-Oxoadipate; Acetoacetyl-CoA; L-Pipecolate; 5-Aminopentanoate; N6-(L-1,3-Dicarboxypropyl)-L-lysine; (S)-2,3,4,5-Tetrahydropyridine-2-carboxylate; Carnitine; Glutarate; Glutaryl-CoA; D-Lysine; Crotonoyl-CoA; L-2-Aminoadipate; 5-Aminopentanamide; (R)-2-Hydroxyglutarate; (3S)-3,6-Diaminohexanoate; (S)-3-Hydroxybutanoyl-CoA; 4-Trimethylammoniobutanal; 4-Trimethylammoniobutanoate; (3S,5S)-3,5-Diaminohexanoate; Procollagen 5-hydroxy-L-lysine; (3S)-3-Hydroxy-N6,N6,N6-trimethyl-L-lysine; Cadaverine; Protein lysine; N6-Acetyl-L-lysine; 5-Acetamidopentanoate; (S)-2-Hydroxyglutarate; 6-Amino-2-oxohexanoate; 5-Oxopentanoate; 5-Phosphooxy-L-lysine; (S)-5-Amino-3-oxohexanoic acid; N6,N6,N6-Trimethyl-L-lysine; D-Lysopine; L-2-Aminoadipate 6-semialdehyde; Delta1-Piperideine-2-carboxylate; 5-(D-Galactosyloxy)-L-lysine-procollagen; (2R,5S)-2,5-Diaminohexanoate; L-3-Aminobutyryl-CoA; Protein N6-methyl-L-lysine; Protein N6,N6-dimethyl-L-lysine; Protein N6,N6,N6-trimethyl-L-lysine; 6-Acetamido-2-oxohexanoate; 2-Amino-5-oxohexanoate; [Dihydrolipoyllysine-residue succinyltransferase] S-glutaryldihydrolipoyllysine; 5-Aminopentanal; Enzyme N6-(lipoyl)lysine; Enzyme N6-(dihydrolipoyl)lysine; L-Hydroxylysine; 4-Carboxy-1-hydroxybutyryl-ThPP

The pathway described above: Lysine degradation - Chania multitudinisentens
KEGG pathway sfo00310
Class: Metabolism > Amino acid metabolism

Related pathways:
Citrate cycle (TCA cycle); Lysine biosynthesis; Biotin metabolism
